# Inositol phosphate metabolism - Candidatus Arthromitus sp. SFB-rat-Yit
KEGG pathway asb00562
Organism: Candidatus Arthromitus sp. SFB-rat-Yit (Prokaryotes > Bacteria > Clostridia > Neoarthromitus)
Genes are placed on KEGG's reference pathway by orthology. The organism may not use every step.
Class: Metabolism > Carbohydrate metabolism

[Reactions]
1-Phosphatidyl-D-myo-inositol => Inositol 1-phosphate. 1-Phosphatidyl-D-myo-inositol + H2O <=> Inositol 1-phosphate + 1,2-Diacyl-sn-glycerol (R03332, EC 3.1.4.3, 4.6.1.13). Catalysed by phospholipase C: RATSFB_0246; 1-phosphatidylinositol phosphodiesterase: RATSFB_0638.
Glycerone phosphate => D-Glyceraldehyde 3-phosphate. D-Glyceraldehyde 3-phosphate <=> Glycerone phosphate (R01015, EC 5.3.1.1). Catalysed by triosephosphate isomerase (TIM): tpiA (RATSFB_0132).

[Compounds on the reference map, across all species]
Acetyl-CoA; D-Glucose 6-phosphate; Glycerone phosphate; D-Glyceraldehyde 3-phosphate; myo-Inositol; D-Glucuronate; 3-Oxopropanoate; D-Tagaturonate; 1,2-Diacyl-sn-glycerol; 2,4,6/3,5-Pentahydroxycyclohexanone; Inositol 1-phosphate; 1-Phosphatidyl-D-myo-inositol; Phytic acid; 1D-myo-Inositol 1,4-bisphosphate; 1D-myo-Inositol 1,3,4-trisphosphate; D-myo-Inositol 1,4,5-trisphosphate; 1D-myo-Inositol 1,3,4,5-tetrakisphosphate; 1-Phosphatidyl-1D-myo-inositol 4-phosphate; 1D-myo-Inositol 1,3,4,5,6-pentakisphosphate; myo-Inositol 4-phosphate; D-Bornesitol; L-Bornesitol; 1D-myo-Inositol 3-phosphate; D-myo-Inositol 1,3-bisphosphate; D-myo-Inositol 3,4-bisphosphate; 3D-3,5/4-Trihydroxycyclohexane-1,2-dione; 1D-myo-Inositol 1,3,4,6-tetrakisphosphate; 1D-myo-Inositol 3,4,5,6-tetrakisphosphate; 1-Phosphatidyl-1D-myo-inositol 3-phosphate; D-myo-Inositol 1,2,4,5,6-pentakisphosphate; Inositol 1,2,3,5,6-pentakisphosphate; 1-Phosphatidyl-D-myo-inositol 4,5-bisphosphate; Phosphatidylinositol-3,4,5-trisphosphate; scyllo-Inositol; 2-Deoxy-5-keto-D-gluconic acid; 2-Deoxy-5-keto-D-gluconic acid 6-phosphate; 1-Phosphatidyl-1D-myo-inositol 3,4-bisphosphate; 1D-myo-Inositol 1,4,5,6-tetrakisphosphate; 1-Phosphatidyl-1D-myo-inositol 3,5-bisphosphate; 1-Phosphatidyl-1D-myo-inositol 5-phosphate; 5-Deoxy-D-glucuronate; CDP-1L-myo-inositol; Bis(1L-myo-inositol)-3,1'-phosphate 1-phosphate; 1D-chiro-Inositol; 1-Keto-D-chiro-inositol; 3-Dehydro-scyllo-inosose; 5-Dehydro-L-gluconate

[Related pathways]
Glycolysis / Gluconeogenesis; Citrate cycle (TCA cycle); Pentose and glucuronate interconversions; Glycerophospholipid metabolism
